A KEGG organism pathway
Organism: Pseudomonas aeruginosa SCV20265 (Prokaryotes > Bacteria > other Gammaproteobacteria > Pseudomonas)
The steps and any description are KEGG's general ones. This genome's genes are matched to them by orthology.

## Reactions
* Adipyl-CoA => 5-Carboxy-2-pentenoyl-CoA. Adipyl-CoA + FAD <=> 5-Carboxy-2-pentenoyl-CoA + FADH2 (R06943, EC 1.3.99.-). Catalysed by acyl-CoA dehydrogenase: SCV20265_3781.
* 5-Carboxy-2-pentenoyl-CoA => (3S)-3-Hydroxyadipyl-CoA. 5-Carboxy-2-pentenoyl-CoA + H2O <=> (3S)-3-Hydroxyadipyl-CoA (R06942, EC 4.2.1.17). Catalysed by enoyl-CoA hydratase: SCV20265_1467, SCV20265_3783; 3-hydroxyacyl-CoA dehydrogenase / enoyl-CoA hydratase / 3-hydroxybutyryl-CoA epimerase: SCV20265_3673; 3-hydroxyacyl-CoA dehydrogenase / enoyl-CoA hydratase / 3-hydroxybutyryl-CoA epimerase / enoyl-CoA isomerase: SCV20265_2034.
* (3S)-3-Hydroxyadipyl-CoA => 3-Oxoadipyl-CoA. (3S)-3-Hydroxyadipyl-CoA + NAD+ <=> 3-Oxoadipyl-CoA + NADH + H+ (R06941, EC 1.1.1.35). Catalysed by 3-hydroxyacyl-CoA dehydrogenase / enoyl-CoA hydratase / 3-hydroxybutyryl-CoA epimerase: SCV20265_3673; 3-hydroxyacyl-CoA dehydrogenase / enoyl-CoA hydratase / 3-hydroxybutyryl-CoA epimerase / enoyl-CoA isomerase: SCV20265_2034.
* Cyclohexane => Cyclohexanol. Cyclohexane + Oxygen + NADH + H+ <=> Cyclohexanol + NAD+ + H2O (R06945, EC 1.14.15.3). Catalysed by alkane 1-monooxygenase: SCV20265_2681, SCV20265_3892.

Name of this pathway: Caprolactam degradation - Pseudomonas aeruginosa SCV20265
KEGG pathway paes00930
Class: Metabolism > Xenobiotics biodegradation and metabolism
